Organism: Paracoccus subflavus. Proteins placed by automatic annotation (unreviewed entries).

Sub-pathway: isocitrate from oxaloacetate
Step 1 of 2: citrate synthase (unknown stereospecificity) (EC 2.3.3.16); citrate (Si)-synthase (EC 2.3.3.1). Genes: EYE42_04290 (A0A4V2JCM7)
  oxaloacetate + acetyl-CoA + H2O = citrate + CoA + H(+) [RHEA:16845]
Step 1 of 2: citrate synthase (unknown stereospecificity) (EC 2.3.3.16); citrate (Si)-synthase (EC 2.3.3.1); 2-methylcitrate synthase (EC 2.3.3.5). Genes: EYE42_11705 (A0A4Q9FZQ0)
  oxaloacetate + acetyl-CoA + H2O = citrate + CoA + H(+) [RHEA:16845]
  propanoyl-CoA + oxaloacetate + H2O = (2S,3S)-2-methylcitrate + CoA + H(+) [RHEA:23780]
Step 2 of 2: aconitate hydratase (EC 4.2.1.3); 2-methylisocitrate dehydratase (EC 4.2.1.99). Genes: acnA (EYE42_06810, A0A4Q9G6L5)
  citrate = D-threo-isocitrate [RHEA:10336]
  (2S,3R)-3-hydroxybutane-1,2,3-tricarboxylate = 2-methyl-cis-aconitate + H2O [RHEA:17941]

Sub-pathway: succinate from succinyl-CoA (ligase route)
Step 1 of 1: succinate--CoA ligase (ADP-forming) (EC 6.2.1.5); succinate--CoA ligase (GDP-forming) (EC 6.2.1.4). Genes: sucD (EYE42_05805, A0A4Q9G5K8)
  succinate + ATP + CoA = succinyl-CoA + ADP + phosphate [RHEA:17661]
  GTP + succinate + CoA = succinyl-CoA + GDP + phosphate [RHEA:22120]
Step 1 of 1: succinate--CoA ligase (ADP-forming) (EC 6.2.1.5); succinate--CoA ligase (GDP-forming) (EC 6.2.1.4); malate--CoA ligase (EC 6.2.1.9). Genes: sucC (EYE42_05795, A0A4Q9G297)
  succinate + ATP + CoA = succinyl-CoA + ADP + phosphate [RHEA:17661]
  GTP + succinate + CoA = succinyl-CoA + GDP + phosphate [RHEA:22120]
  (S)-malate + ATP + CoA = (S)-malyl-CoA + ADP + phosphate [RHEA:26193]

Sub-pathway: fumarate from succinate (eukaryal route)
Step 1 of 1: succinate dehydrogenase (EC 1.3.5.1). Genes: EYE42_05735 (A0A4Q9G290), EYE42_05755 (A0A4Q9G3R7)
  a quinone + succinate = fumarate + a quinol [RHEA:40523]

Sub-pathway: (S)-malate from fumarate
Step 1 of 1: fumarate hydratase (EC 4.2.1.2). Genes: fumC (EYE42_01075, A0A4V2JCS2)
  (S)-malate = fumarate + H2O [RHEA:12460]

Not placed at a step:
Other members. Genes: EYE42_15565 (A0A4V2JBQ8)

Pathway: tricarboxylic acid cycle (carbohydrate metabolism) in Paracoccus subflavus.
